Polypeptide chain elongation in Luteimonas viscosa

Class: Protein biosynthesis. Proteins placed by automatic annotation (unreviewed entries).

Other members. Genes: efp (FZO89_01380, A0A5D4XM45)
